Organism: Bombiscardovia coagulans. Proteins placed by automatic annotation (unreviewed entries).

Sub-pathway: glycine from L-serine
Step 1 of 1: glycine hydroxymethyltransferase (EC 2.1.2.1). Genes: glyA (BOCO_0138, A0A261EVS5)
  (6R)-5,10-methylene-5,6,7,8-tetrahydrofolate + glycine + H2O = (6S)-5,6,7,8-tetrahydrofolate + L-serine [RHEA:15481]

Pathway: glycine biosynthesis (amino-acid biosynthesis) in Bombiscardovia coagulans.
